Path2Models BMID000000141329: Zeatin biosynthesis
Organism: Nectria haematococca (strain 77-13-4 / ATCC MYA-4622 / FGSC 9596 / MPVI)
1 reaction and 1 gene.
The model assigns no subsystems; reactions are grouped by the KEGG pathway of their KEGG reaction, so a group may be only a fragment of its pathway. Arrows are two-way because the pipeline did not curate directions.

1. delta2-isopentenyl-diphosphate:tRNA isopentenyltransferase (MNXR59223_i), EC 2.5.1.75, 2.5.1.8
   Dimethylallyl diphosphate + polynucleotide <=> diphosphate(3-) + tRNA containing 6-isopentenyladenosine  (intracellular)
   Genes: NECHADRAFT_95301